Coenzyme metabolism > FMN/FAD biosynthesis
Zostera marina, MapMan bin assignment (PLAZA 5.0)

Identifier: 7.10
Parent bin: Coenzyme metabolism
Child terms with annotated genes: Coenzyme metabolism > FMN/FAD biosynthesis > ribitol kinase (3); Coenzyme metabolism > FMN/FAD biosynthesis > FMN hydrolase (1); Coenzyme metabolism > FMN/FAD biosynthesis > FAD synthetase (RibF) (1); Coenzyme metabolism > FMN/FAD biosynthesis > FAD pyrophosphatase (1); Coenzyme metabolism > FMN/FAD biosynthesis > bifunctional GTP cyclohydrolase II (RibA) and DHBP synthase (RibB) (2); Coenzyme metabolism > FMN/FAD biosynthesis > pyrimidine deaminase (PyrD) (1); Coenzyme metabolism > FMN/FAD biosynthesis > pyrimidine reductase (PyrR) (1); Coenzyme metabolism > FMN/FAD biosynthesis > pyrimidine phosphatase (PyrP) (3); Coenzyme metabolism > FMN/FAD biosynthesis > lumazine synthase (RibE) (2); Coenzyme metabolism > FMN/FAD biosynthesis > riboflavin synthase (RibC) (1); Coenzyme metabolism > FMN/FAD biosynthesis > riboflavin kinase (1)

Coenzyme metabolism > FMN/FAD biosynthesis > ribitol kinase (3):
- Zosma04g18490
- Zosma04g09660
- Zosma02g12660

Coenzyme metabolism > FMN/FAD biosynthesis > FMN hydrolase (1):
- Zosma04g17550

Coenzyme metabolism > FMN/FAD biosynthesis > FAD synthetase (RibF) (1):
Zosma04g06750

Coenzyme metabolism > FMN/FAD biosynthesis > FAD pyrophosphatase (1):
Zosma05g23370

Coenzyme metabolism > FMN/FAD biosynthesis > bifunctional GTP cyclohydrolase II (RibA) and DHBP synthase (RibB) (2):
Zosma05g22330, Zosma06g04250

Coenzyme metabolism > FMN/FAD biosynthesis > pyrimidine deaminase (PyrD) (1):
- Zosma05g26440

Coenzyme metabolism > FMN/FAD biosynthesis > pyrimidine reductase (PyrR) (1):
- Zosma02g12570

Coenzyme metabolism > FMN/FAD biosynthesis > pyrimidine phosphatase (PyrP) (3):
- Zosma01g24180
- Zosma03g26870
- Zosma05g26540

Coenzyme metabolism > FMN/FAD biosynthesis > lumazine synthase (RibE) (2):
Zosma05g01710, Zosma07g00390

Coenzyme metabolism > FMN/FAD biosynthesis > riboflavin synthase (RibC) (1):
Zosma05g12560

Coenzyme metabolism > FMN/FAD biosynthesis > riboflavin kinase (1):
- Zosma04g25920
